Organism: Paraphaeosphaeria sporulosa. Proteins placed by automatic annotation (unreviewed entries).

Sub-pathway: (S)-allantoin from urate
Step 1 of 3: factor independent urate hydroxylase (EC 1.7.3.3). Genes: CC84DRAFT_1162161 (A0A177CN01)
  urate + O2 + H2O = 5-hydroxyisourate + H2O2 [RHEA:21368]

Pathway: urate degradation (purine metabolism) in Paraphaeosphaeria sporulosa.
